Arginine and proline metabolism - Mesoterricola silvestris
KEGG pathway msil00330
Organism: Mesoterricola silvestris (Prokaryotes > Bacteria > Acidobacteriota > Mesoterricola)
The steps and any description are KEGG's general ones. This genome's genes are matched to them by orthology.
Only part of this genome's gene assignments is listed here.
Class: Metabolism > Amino acid metabolism

## Proline metabolism (module M00972, complete in this genome)
1. L-Ornithine <=> L-Glutamate 5-semialdehyde. L-Ornithine + 2-Oxoglutarate <=> L-Glutamate 5-semialdehyde + L-Glutamate (R00667, EC 2.6.1.13). Catalysed by ornithine--oxo-acid transaminase: rocD (METEAL_30130).
2. L-Glutamate 5-semialdehyde <=> (S)-1-Pyrroline-5-carboxylate. L-Glutamate 5-semialdehyde <=> (S)-1-Pyrroline-5-carboxylate + H2O (R03314). Non-enzymatic.
3. (S)-1-Pyrroline-5-carboxylate <=> L-Proline. L-Proline + NAD+ <=> (S)-1-Pyrroline-5-carboxylate + NADH + H+ (R01248, EC 1.5.1.2). Catalysed by pyrroline-5-carboxylate reductase: proC (METEAL_39020). Alternatively: L-Proline + NADP+ <=> (S)-1-Pyrroline-5-carboxylate + NADPH + H+ (R01251, EC 1.5.1.2). Catalysed by pyrroline-5-carboxylate reductase: proC.
4. L-Proline => (S)-1-Pyrroline-5-carboxylate. L-Proline + Quinone <=> (S)-1-Pyrroline-5-carboxylate + Hydroquinone (R01253, EC 1.5.5.2). Catalysed by proline dehydrogenase: METEAL_14580.

## Proline biosynthesis, glutamate => proline (module M00015, complete in this genome)
1. L-Glutamate => L-Glutamyl 5-phosphate. ATP + L-Glutamate <=> ADP + L-Glutamyl 5-phosphate (R00239, EC 2.7.2.11). Catalysed by glutamate 5-kinase: METEAL_39010.
2. L-Glutamyl 5-phosphate => L-Glutamate 5-semialdehyde. L-Glutamate 5-semialdehyde + Orthophosphate + NADP+ <=> L-Glutamyl 5-phosphate + NADPH + H+ (R03313, EC 1.2.1.41). Catalysed by glutamate-5-semialdehyde dehydrogenase: proA (METEAL_39000).
3. L-Glutamate 5-semialdehyde <=> (S)-1-Pyrroline-5-carboxylate. L-Glutamate 5-semialdehyde <=> (S)-1-Pyrroline-5-carboxylate + H2O (R03314). Non-enzymatic.
4. (S)-1-Pyrroline-5-carboxylate <=> L-Proline. Reaction R01251 (proC), as in step 3 of module M00972.

## Further reactions
L-Arginine => Agmatine. L-Arginine <=> Agmatine + CO2 (R00566, EC 4.1.1.19). Catalysed by arginine decarboxylase: speA (METEAL_15860).
L-Glutamate 5-semialdehyde => L-Glutamate. L-Glutamate 5-semialdehyde + NADP+ + H2O <=> L-Glutamate + NADPH + H+ (R13148, EC 1.2.1.88). Catalysed by 1-pyrroline-5-carboxylate dehydrogenase: pruA (METEAL_01130).
4-Guanidinobutanamide => 4-Guanidinobutanoate. 4-Guanidinobutanamide + H2O <=> 4-Guanidinobutanoate + Ammonia (R03180, EC 3.5.1.4). Catalysed by amidase: METEAL_05390.
Agmatine => N-Carbamoylputrescine. Agmatine + H2O <=> N-Carbamoylputrescine + Ammonia (R01416, EC 3.5.3.12). Catalysed by agmatine deiminase: METEAL_08070.
N-Carbamoylputrescine => Putrescine. N-Carbamoylputrescine + H2O <=> Putrescine + CO2 + Ammonia (R01152, EC 3.5.1.53). Catalysed by N-carbamoylputrescine amidase: METEAL_08080.
L-Glutamate 5-semialdehyde => L-Glutamate. L-Glutamate 5-semialdehyde + NAD+ + H2O <=> L-Glutamate + NADH + H+ (R00245, EC 1.2.1.88). Catalysed by 1-pyrroline-5-carboxylate dehydrogenase: pruA.
(S)-1-Pyrroline-5-carboxylate => L-Glutamate. (S)-1-Pyrroline-5-carboxylate + NAD+ + 2 H2O <=> L-Glutamate + NADH + H+ (R00707, EC 1.2.1.88). Catalysed by 1-pyrroline-5-carboxylate dehydrogenase: pruA.
L-1-Pyrroline-3-hydroxy-5-carboxylate => Hydroxyproline. Hydroxyproline + NAD+ <=> L-1-Pyrroline-3-hydroxy-5-carboxylate + NADH + H+ (R03291, EC 1.5.1.2). Catalysed by pyrroline-5-carboxylate reductase: proC.
Hydroxyproline => (S)-1-Pyrroline-5-carboxylate. Hydroxyproline <=> (S)-1-Pyrroline-5-carboxylate + H2O (R11819, EC 4.2.1.172). Catalysed by trans-4-hydroxy-L-proline dehydratase: METEAL_32670.
L-1-Pyrroline-3-hydroxy-5-carboxylate => Hydroxyproline. Hydroxyproline + NADP+ <=> L-1-Pyrroline-3-hydroxy-5-carboxylate + NADPH + H+ (R03293, EC 1.5.1.2). Catalysed by pyrroline-5-carboxylate reductase: proC.
L-4-Hydroxyglutamate semialdehyde => L-erythro-4-Hydroxyglutamate. L-erythro-4-Hydroxyglutamate + NADH + H+ <=> L-4-Hydroxyglutamate semialdehyde + NAD+ + H2O (R05051, EC 1.2.1.88). Catalysed by 1-pyrroline-5-carboxylate dehydrogenase: pruA.
L-erythro-4-Hydroxyglutamate => (4R)-4-Hydroxy-2-oxoglutarate. L-erythro-4-Hydroxyglutamate + 2-Oxoglutarate <=> (4R)-4-Hydroxy-2-oxoglutarate + L-Glutamate (R05052, EC 2.6.1.1). Catalysed by aspartate aminotransferase: METEAL_08210, aspC (METEAL_34520).
L-erythro-4-Hydroxyglutamate => (4R)-4-Hydroxy-2-oxoglutarate. D-Aspartate + (4R)-4-Hydroxy-2-oxoglutarate <=> Oxaloacetate + L-erythro-4-Hydroxyglutamate (R05053, EC 2.6.1.21). Catalysed by D-alanine transaminase: METEAL_21990.
L-1-Pyrroline-3-hydroxy-5-carboxylate => L-erythro-4-Hydroxyglutamate. L-1-Pyrroline-3-hydroxy-5-carboxylate + NAD+ + 2 H2O <=> L-erythro-4-Hydroxyglutamate + NADH + H+ (R04444, EC 1.2.1.88). Catalysed by 1-pyrroline-5-carboxylate dehydrogenase: pruA.
L-1-Pyrroline-3-hydroxy-5-carboxylate => L-erythro-4-Hydroxyglutamate. L-1-Pyrroline-3-hydroxy-5-carboxylate + NADP+ + 2 H2O <=> L-erythro-4-Hydroxyglutamate + NADPH + H+ (R04445, EC 1.2.1.88). Catalysed by 1-pyrroline-5-carboxylate dehydrogenase: pruA.
D-Proline => 5-Aminopentanoate. 5-Aminopentanoate <=> D-Proline (R02825, EC 1.4.1.12). Catalysed by 2,4-diaminopentanoate dehydrogenase: ord (METEAL_10850).
Peptide => L-Proline. Peptide + H2O <=> L-Proline + Peptide (R00135, EC 3.4.11.5). Catalysed by proline iminopeptidase: pip (METEAL_38040).

## Modules complete in this genome
Proline biosynthesis, glutamate => proline (M00015)
Proline degradation, proline => glutamate (M00970)
Proline metabolism (M00972)
